Cofactor and Prosthetic Group Biosynthesis in Terrimonas ferruginea DSM 30193
Subsystem of EMBL GEMs Terrimonas ferruginea DSM 30193, a genome-scale metabolic model of Terrimonas ferruginea DSM 30193. It holds 110 reactions and 90 genes.
The model file names no subsystems; reactions are grouped by the subsystem or pathway that their identifiers have in BiGG, VMH, KEGG or MetaCyc, so a group may be only a fragment of its pathway.

1. 4-amino-4-deoxychorismate synthase (ADCS), EC 2.6.1.85
   Chorismate + L-Glutamine => 4-amino-4-deoxychorismate + L-Glutamate  (cytosol)
   Genes: WP_028788419.1 and WP_028788721.1

2. 4-aminobenzoate synthase (ADCL), EC 4.1.3.38
   4-amino-4-deoxychorismate => 4-Aminobenzoate + H+ + Pyruvate  (cytosol)
   Genes: WP_028787721.1 or WP_051268213.1

3. Dihydropteroate synthase (DHPS2), EC 2.5.1.15
   4-Aminobenzoate + 6-hydroxymethyl-dihydropterin pyrophosphate => Dihydropteroate + Diphosphate  (cytosol)
   Genes: WP_028786347.1

4. Dihydrofolate synthase (DHFS), EC 6.3.2.17
   ATP + Dihydropteroate + L-Glutamate => ADP + 7,8-Dihydrofolate + H+ + Phosphate  (cytosol)
   Genes: WP_028786256.1

5. Dihydrofolate reductase (DHFR), EC 1.5.1.3
   7,8-Dihydrofolate + H+ + Nicotinamide adenine dinucleotide phosphate - reduced <=> Nicotinamide adenine dinucleotide phosphate + 5,6,7,8-Tetrahydrofolate  (cytosol)
   Genes: WP_028786767.1 or WP_028788169.1

6. 1-deoxy-D-xylulose 5-phosphate synthase (DXPS), EC 2.2.1.7
   Glyceraldehyde 3-phosphate + H+ + Pyruvate => CO2 + 1-deoxy-D-xylulose 5-phosphate  (cytosol)
   Genes: WP_028787705.1

7. 1-deoxy-D-xylulose reductoisomerase (DXPRIi), EC 1.1.1.267
   1-deoxy-D-xylulose 5-phosphate + H+ + Nicotinamide adenine dinucleotide phosphate - reduced => 2-C-methyl-D-erythritol 4-phosphate + Nicotinamide adenine dinucleotide phosphate  (cytosol)
   Genes: WP_028786809.1

8. 2-C-methyl-D-erythritol 4-phosphate cytidylyltransferase (MEPCT), EC 2.7.7.60
   2-C-methyl-D-erythritol 4-phosphate + CTP + H+ => 4-(cytidine 5'-diphospho)-2-C-methyl-D-erythritol + Diphosphate  (cytosol)
   Genes: WP_028786259.1

9. 4-(cytidine 5'-diphospho)-2-C-methyl-D-erythritol kinase (CDPMEK), EC 2.7.1.148
   4-(cytidine 5'-diphospho)-2-C-methyl-D-erythritol + ATP => 2-phospho-4-(cytidine 5'-diphospho)-2-C-methyl-D-erythritol + ADP + H+  (cytosol)
   Genes: WP_038008327.1

10. 2-C-methyl-D-erythritol 2,4-cyclodiphosphate synthase (MECDPS), EC 4.6.1.12
   2-phospho-4-(cytidine 5'-diphospho)-2-C-methyl-D-erythritol => 2-C-methyl-D-erythritol 2,4-cyclodiphosphate + CMP  (cytosol)
   Genes: WP_028787886.1

11. Pyridoxine 5'-phosphate synthase (PDX5PS)
   1-deoxy-D-xylulose 5-phosphate + Nicotinamide adenine dinucleotide + O-Phospho-4-hydroxy-L-threonine => CO2 + H+ + 2 H2O + Nicotinamide adenine dinucleotide - reduced + Pyridoxine 5'-phosphate + Phosphate  (cytosol)
   Genes: WP_028786535.1 or WP_028788624.1 or (WP_028786535.1 and WP_028789212.1) or (WP_028788624.1 and WP_028789212.1)

12. Pyridoxine 5'-phosphate oxidase (PDX5POi), EC 1.4.3.5
   O2 + Pyridoxine 5'-phosphate => Hydrogen peroxide + Pyridoxal 5'-phosphate  (cytosol)
   Genes: WP_028789055.1

13. D-alanine transaminase (ALATA_D2)
   D-Alanine + Pyridoxal 5'-phosphate => Pyridoxamine 5'-phosphate + Pyruvate  (cytosol)
   Genes: WP_028787959.1

14. Hypothetical enyme (HYPOE), EC 3.1.3.74
   H2O + Pyridoxamine 5'-phosphate => Phosphate + Pyridoxamine  (cytosol)

15. Pyridoxamine 5'-phosphate oxidase (PYAM5PO), EC 1.4.3.5
   H2O + O2 + Pyridoxamine 5'-phosphate => Hydrogen peroxide + Ammonium + Pyridoxal 5'-phosphate  (cytosol)
   Genes: WP_028789055.1

16. Alanine transaminase (ALATA_L2)
   L-Alanine + Pyridoxal 5'-phosphate => Pyridoxamine 5'-phosphate + Pyruvate  (cytosol)
   Genes: WP_028787959.1

17. Glutamyl-tRNA synthetase (GLUTRS), EC 6.1.1.24
   ATP + L-Glutamate + TRNA (Glu) => AMP + L-Glutamyl-tRNA(Glu) + Diphosphate  (cytosol)
   Genes: WP_028787825.1 or WP_081658839.1

18. Glutamyl-tRNA reductase (GLUTRR), EC 1.2.1.70
   L-Glutamyl-tRNA(Glu) + H+ + Nicotinamide adenine dinucleotide phosphate - reduced => L-Glutamate 1-semialdehyde + Nicotinamide adenine dinucleotide phosphate + TRNA (Glu)  (cytosol)
   Genes: WP_051268023.1

19. Glutamate-1-semialdehyde aminotransferase (G1SAT), EC 5.4.3.8
   L-Glutamate 1-semialdehyde <=> 5-Amino-4-oxopentanoate  (cytosol)
   Genes: WP_028786586.1

20. Porphobilinogen synthase (PPBNGS), EC 4.2.1.24
   2 5-Amino-4-oxopentanoate => H+ + 2 H2O + Porphobilinogen  (cytosol)
   Genes: WP_028786588.1

21. Hydroxymethylbilane synthase (HMBS), EC 4.3.1.8
   H2O + 4 Porphobilinogen => Hydroxymethylbilane + 4 Ammonium  (cytosol)
   Genes: WP_028786591.1

22. Uroporphyrinogen-III synthase (UPP3S), EC 4.2.1.75
   Hydroxymethylbilane => H2O + Uroporphyrinogen III  (cytosol)

23. Uroporphyrinogen methyltransferase (UPP3MT), EC 2.1.1.107
   2 S-Adenosyl-L-methionine + Uroporphyrinogen III => 2 S-Adenosyl-L-homocysteine + Dihydrosirohydrochlorin + H+  (cytosol)
   Genes: WP_081658843.1

24. Sirohydrochlorin dehydrogenase (NAD) (SHCHD2), EC 1.3.1.76
   Dihydrosirohydrochlorin + Nicotinamide adenine dinucleotide => H+ + Nicotinamide adenine dinucleotide - reduced + Sirohydrochlorin  (cytosol)
   Genes: WP_081658843.1

25. Sirohydrochlorin ferrochelatase (SHCHF), EC 4.99.1.4
   Fe2+ + Sirohydrochlorin => 3 H+ + Siroheme  (cytosol)
   Genes: WP_081658843.1

26. Uroporphyrinogen decarboxylase (uroporphyrinogen III) (UPPDC1), EC 4.1.1.37
   4 H+ + Uroporphyrinogen III => 4 CO2 + Coproporphyrinogen III  (cytosol)
   Genes: WP_028786590.1

27. Coproporphyrinogen oxidase (O2 required) (CPPPGO), EC 1.3.3.3
   Coproporphyrinogen III + 2 H+ + O2 => 2 CO2 + 2 H2O + Protoporphyrinogen IX  (cytosol)
   Genes: WP_028786589.1 or WP_028788156.1

28. Protoporphyrinogen oxidase (aerobic) (PPPGO), EC 1.3.3.4
   1.5 O2 + Protoporphyrinogen IX => 3 H2O + Protoporphyrin  (cytosol)
   Genes: WP_028786593.1

29. Ferrochelatase (FCLT), EC 4.99.1.1
   Fe2+ + Protoporphyrin => 2 H+ + Protoheme  (cytosol)
   Genes: WP_051268024.1

30. O-Phospho-4-hydroxy-L-threonine:2-oxoglutarate aminotransferase (OHPBAT), EC 2.6.1.52
   L-Glutamate + 2-Oxo-3-hydroxy-4-phosphobutanoate <=> 2-Oxoglutarate + O-Phospho-4-hydroxy-L-threonine  (cytosol)
   Genes: WP_028787262.1

31. 4-Hydroxy-L-threonine synthase (4HTHRS), EC 4.2.3.1
   H2O + O-Phospho-4-hydroxy-L-threonine => 4-Hydroxy-L-threonine + Phosphate  (cytosol)
   Genes: WP_028787024.1

32. 4-Hydroxy-L-threonine kinase (4HTHRK), EC 2.7.1
   4-Hydroxy-L-threonine + ATP => ADP + H+ + O-Phospho-4-hydroxy-L-threonine  (cytosol)
   Genes: WP_028787025.1

33. S-adenosylmethione:2-demethylmenaquinone methyltransferase (AMMQT8_2)
   2-Demethylmenaquinone 8 + S-Adenosyl-L-methionine => S-Adenosyl-L-homocysteine + H+ + Menaquinone 8  (cytosol)
   Genes: WP_051268326.1

34. L-aspartate oxidase (ASPO4)
   L-Aspartate + Menaquinone 8 => H+ + Iminoaspartate + Menaquinol 8  (cytosol)
   Genes: WP_028788242.1

35. Quinolinate synthase (QULNS), EC 2.5.1.72
   Dihydroxyacetone phosphate + Iminoaspartate => 2 H2O + Phosphate + Quinolinate  (cytosol)
   Genes: WP_028786101.1

36. Nicotinate-nucleotide diphosphorylase (carboxylating) (NNDPR), EC 2.4.2.19
   2 H+ + 5-Phospho-alpha-D-ribose 1-diphosphate + Quinolinate => CO2 + Nicotinate D-ribonucleotide + Diphosphate  (cytosol)
   Genes: WP_038008425.1

37. Aspartate 1-decarboxylase (ASP1DC), EC 4.1.1.15
   L-Aspartate + H+ => Beta-Alanine + CO2  (cytosol)
   Genes: WP_028786365.1

38. Pantothenate synthase (PANTS), EC 6.3.2.1
   Beta-Alanine + ATP + (R)-Pantoate => AMP + H+ + (R)-Pantothenate + Diphosphate  (cytosol)
   Genes: WP_028786366.1

39. Pantothenate kinase (PNTK), EC 2.7.1.33
   ATP + (R)-Pantothenate => D-4'-Phosphopantothenate + ADP + H+  (cytosol)
   Genes: WP_028789288.1

40. Phosphopantothenate-cysteine ligase (PPNCL2), EC 6.3.2.5
   D-4'-Phosphopantothenate + CTP + L-Cysteine => N-((R)-4-Phosphopantothenoyl)-L-cysteine + CMP + H+ + Diphosphate  (cytosol)
   Genes: WP_028788351.1

41. Phosphopantothenoylcysteine decarboxylase (PPCDC), EC 4.1.1.36
   N-((R)-4-Phosphopantothenoyl)-L-cysteine + H+ => CO2 + Pantetheine 4'-phosphate  (cytosol)
   Genes: WP_028788351.1

42. Pantetheine-phosphate adenylyltransferase (PTPATi), EC 2.7.7.3
   ATP + H+ + Pantetheine 4'-phosphate => Dephospho-CoA + Diphosphate  (cytosol)
   Genes: WP_038006782.1

43. Dephospho-CoA kinase (DPCOAK), EC 2.7.1.24
   ATP + Dephospho-CoA => ADP + Coenzyme A + H+  (cytosol)
   Genes: WP_028786191.1

44. L-aspartate oxidase (ASPO3)
   L-Aspartate + Ubiquinone-8 => H+ + Iminoaspartate + Ubiquinol-8  (cytosol)
   Genes: WP_028788242.1

45. L-aspartate oxidase (ASPO5), EC 1.5.99
   L-Aspartate + Fumarate => H+ + Iminoaspartate + Succinate  (cytosol)
   Genes: WP_028788242.1

46. L-aspartate oxidase (ASPO6), EC 1.4.3.16
   L-Aspartate + O2 => H+ + Hydrogen peroxide + Iminoaspartate  (cytosol)
   Genes: WP_028788242.1

47. Biotin synthase (BTS3r), EC 2.8.1.6
   Dethiobiotin + 2 Sulfur <=> Biotin + Hydrogen sulfide  (cytosol)

48. 3,4-Dihydroxy-2-butanone-4-phosphate synthase (DB4PS), EC 4.1.99.12
   D-Ribulose 5-phosphate => 3,4-dihydroxy-2-butanone 4-phosphate + Formate + H+  (cytosol)
   Genes: WP_028786728.1

49. Riboflavin synthase (RBFSa), EC 2.5.1.78
   4-(1-D-Ribitylamino)-5-aminouracil + 3,4-dihydroxy-2-butanone 4-phosphate => 6,7-Dimethyl-8-(1-D-ribityl)lumazine + 2 H2O + Phosphate  (cytosol)
   Genes: WP_028787576.1 or (WP_028786877.1 and WP_028787576.1)

50. Riboflavin synthase (RBFSb), EC 2.5.1.9
   2 6,7-Dimethyl-8-(1-D-ribityl)lumazine => 4-(1-D-Ribitylamino)-5-aminouracil + Riboflavin  (cytosol)
   Genes: WP_028786877.1 or WP_028787576.1 or (WP_028786877.1 and WP_028787576.1)

51. Riboflavin kinase (RBFK), EC 2.7.1.26
   ATP + Riboflavin => ADP + FMN + H+  (cytosol)
   Genes: WP_028787054.1

52. FMN adenylyltransferase (FMNAT), EC 2.7.7.2
   ATP + FMN + H+ => Flavin adenine dinucleotide oxidized + Diphosphate  (cytosol)
   Genes: WP_028787054.1

53. FMN reductase (FMNRx), EC 1.5.1.42
   FMN + H+ + Nicotinamide adenine dinucleotide - reduced => Reduced FMN + Nicotinamide adenine dinucleotide  (cytosol)
   Genes: WP_028788467.1

54. 2,3-dihydroxybenzoylserine hydrolase (DHBSH)
   2,3-dihydroxybenzoylserine + H2O => 2,3-Dihydroxybenzoate + L-Serine  (cytosol)

55. 2,3-dihydro-2,3-dihydroxybenzoate dehydrogenase (DHBD), EC 1.3.1.28
   2,3-Dihydro-2,3-dihydroxybenzoate + Nicotinamide adenine dinucleotide <=> 2,3-Dihydroxybenzoate + H+ + Nicotinamide adenine dinucleotide - reduced  (cytosol)
   Genes: WP_028786198.1

56. 2,3-dihydroxybenzoate adenylate synthase (DHBS), EC 2.7.7.58
   2,3-Dihydroxybenzoate + ATP + H+ => (2,3-Dihydroxybenzoyl)adenylate + Diphosphate  (cytosol)
   Genes: WP_028786808.1

57. Enterochelin synthase (ENTCS)
   3 (2,3-Dihydroxybenzoyl)adenylate + 3 L-seryl-AMP => 6 AMP + Enterochelin + 9 H+  (cytosol)
   Genes: WP_028786612.1

58. Enterochelin synthase (ENTCS_1)
   3 (2,3-Dihydroxybenzoyl)adenylate + 3 L-seryl-AMP => 6 AMP + Enterochelin + 6 H+  (cytosol)
   Genes: WP_028786612.1

59. (L-seryl)adenylate synthase (SERASr)
   ATP + H+ + L-Serine <=> Diphosphate + L-seryl-AMP  (cytosol)

60. 1-hydroxy-2-methyl-2-(E)-butenyl 4-diphosphate reductase (dmpp) (DMPPS), EC 1.17.1.2
   H+ + 1-hydroxy-2-methyl-2-(E)-butenyl 4-diphosphate + Nicotinamide adenine dinucleotide - reduced => Dimethylallyl diphosphate + H2O + Nicotinamide adenine dinucleotide  (cytosol)
   Genes: WP_028787089.1

61. Dimethylallyltranstransferase (DMATT), EC 2.5.1.1
   Dimethylallyl diphosphate + Isopentenyl diphosphate => Geranyl diphosphate + Diphosphate  (cytosol)
   Genes: WP_028786276.1 or WP_028788347.1

62. Geranyltranstransferase (GRTT), EC 2.5.1.10
   Geranyl diphosphate + Isopentenyl diphosphate => Farnesyl diphosphate + Diphosphate  (cytosol)
   Genes: WP_028786083.1 or WP_028786276.1 or WP_028788347.1

63. Octaprenyl pyrophosphate synthase (OCTDPS), EC 2.5.1.90
   Farnesyl diphosphate + 5 Isopentenyl diphosphate => All-trans-Octaprenyl diphosphate + 5 Diphosphate  (cytosol)
   Genes: WP_028788347.1

64. 1,4-dihydroxy-2-naphthoate octaprenyltransferase (DHNAOT4), EC 2.5.1.74
   1,4-Dihydroxy-2-naphthoate + H+ + All-trans-Octaprenyl diphosphate => 2-Demethylmenaquinol 8 + CO2 + Diphosphate  (cytosol)
   Genes: WP_028788581.1 and WP_028789095.1

65. S-adenosylmethione:2-demthylmenaquinole methyltransferase (menaquinone 8) (AMMQLT8), EC 2.1.1.163
   2-Demethylmenaquinol 8 + S-Adenosyl-L-methionine => S-Adenosyl-L-homocysteine + H+ + Menaquinol 8  (cytosol)
   Genes: WP_028788032.1 or WP_051268326.1

66. Undecaprenyl diphosphate synthase (UDCPDPS), EC 2.5.1, 2.5.1.31, 2.5.1.
   Farnesyl diphosphate + 8 Isopentenyl diphosphate => 8 Diphosphate + Undecaprenyl diphosphate  (cytosol)
   Genes: WP_028788939.1

67. Isopentenyl-diphosphate D-isomerase (IPDDI), EC 5.3.3.2
   Isopentenyl diphosphate <=> Dimethylallyl diphosphate  (cytosol)
   Genes: WP_038006615.1

68. Erythrose 4-phosphate dehydrogenase (E4PD), EC 1.2.1.72
   D-Erythrose 4-phosphate + H2O + Nicotinamide adenine dinucleotide <=> 4-Phospho-D-erythronate + 2 H+ + Nicotinamide adenine dinucleotide - reduced  (cytosol)
   Genes: WP_038006835.1

69. Erythronate 4-phosphate (4per) dehydrogenase (PERD), EC 1.1.1.290
   4-Phospho-D-erythronate + Nicotinamide adenine dinucleotide <=> H+ + Nicotinamide adenine dinucleotide - reduced + 2-Oxo-3-hydroxy-4-phosphobutanoate  (cytosol)
   Genes: WP_028786537.1

70. GDP diphosphokinase (GDPDPK), EC 2.7.6.5
   ATP + GDP => AMP + H+ + Guanosine 3',5'-bis(diphosphate)  (cytosol)
   Genes: WP_028788415.1

71. Guanosine-3',5'-bis(diphosphate) 3'-diphosphatase (PPGPPDP), EC 3.1.7.2
   H2O + Guanosine 3',5'-bis(diphosphate) => GDP + Diphosphate  (cytosol)
   Genes: WP_028786803.1

72. Glutathione oxidoreductase (GTHOr), EC 1.8.1.7
   Oxidized glutathione + H+ + Nicotinamide adenine dinucleotide phosphate - reduced <=> 2 Reduced glutathione + Nicotinamide adenine dinucleotide phosphate  (cytosol)

73. Glutathione hydralase (periplasmic) (GTHRDHpp), EC 3.4.19, 3.4.19.13
   Reduced glutathione + H2O => Cys-Gly + L-Glutamate  (periplasm)
   Genes: WP_028786748.1

74. GTP cyclohydrolase I (GTPCI), EC 3.5.4.16
   GTP + H2O => 2-Amino-4-hydroxy-6-(erythro-1,2,3-trihydroxypropyl)dihydropteridine triphosphate + Formate + H+  (cytosol)
   Genes: WP_028787650.1 or WP_081658737.1

75. Dihydroneopterin triphosphate pyrophosphatase (DNTPPA), EC 3.6.1.67
   2-Amino-4-hydroxy-6-(erythro-1,2,3-trihydroxypropyl)dihydropteridine triphosphate + H2O => Dihydroneopterin monophosphate + H+ + Diphosphate  (cytosol)
   Genes: WP_028786137.1 or WP_028786370.1 or WP_028786648.1 or WP_081658748.1

76. Dihydroneopterin monophosphate dephosphorylase (DNMPPA), EC 3.6.1.-
   Dihydroneopterin monophosphate + H2O => Dihydroneopterin + Phosphate  (cytosol)
   Genes: WP_028786137.1 or WP_028786648.1 or WP_081658748.1

77. Dihydroneopterin aldolase reversible (DHNPA2r), EC 4.1.2.25
   Dihydroneopterin <=> 6-hydroxymethyl dihydropterin + Glycolaldehyde  (cytosol)
   Genes: WP_028789214.1

78. 6-hydroxymethyl-dihydropterin pyrophosphokinase (HPPK2), EC 2.7.6.3
   6-hydroxymethyl dihydropterin + ATP => 6-hydroxymethyl-dihydropterin pyrophosphate + AMP + H+  (cytosol)
   Genes: WP_028788485.1

79. GTP cyclohydrolase II (25drapp) (GTPCII2), EC 3.5.4.25
   GTP + 3 H2O => 2,5-Diamino-6-(ribosylamino)-4-(3H)-pyrimidinone 5'-phosphate + Formate + 2 H+ + Diphosphate  (cytosol)
   Genes: WP_028786728.1

80. Diaminohydroxyphosphoribosylaminopryrimidine deaminase (25drapp) (DHPPDA2), EC 3.5.4.26
   2,5-Diamino-6-(ribosylamino)-4-(3H)-pyrimidinone 5'-phosphate + H+ + H2O => 5-Amino-6-(5'-phosphoribosylamino)uracil + Ammonium  (cytosol)
   Genes: WP_028787541.1

81. 5-amino-6-(5-phosphoribosylamino)uracil reductase (APRAUR), EC 1.1.1.193
   5-Amino-6-(5'-phosphoribosylamino)uracil + H+ + Nicotinamide adenine dinucleotide phosphate - reduced => 5-Amino-6-(5'-phosphoribitylamino)uracil + Nicotinamide adenine dinucleotide phosphate  (cytosol)
   Genes: WP_028787541.1

82. Pyrimidine phosphatase (PMDPHT), EC 3.1.3.-
   5-Amino-6-(5'-phosphoribitylamino)uracil + H2O => 4-(1-D-Ribitylamino)-5-aminouracil + Phosphate  (cytosol)

83. GTP diphosphokinase (GTPDPK), EC 2.7.6.5
   ATP + GTP => AMP + Guanosine 3'-diphosphate 5'-triphosphate + H+  (cytosol)
   Genes: WP_028788415.1

84. Guanosine 3'-diphosphate 5'-triphosphate 3'-diphosphatase (GDPTPDP), EC 3.1.7.2
   Guanosine 3'-diphosphate 5'-triphosphate + H2O => GTP + Diphosphate  (cytosol)
   Genes: WP_028786803.1

85. Isochorismate synthase (ICHORS), EC 5.4.4.2
   Chorismate <=> Isochorismate  (cytosol)

86. Isochorismatase (ICHORT), EC 3.3.2.1
   H2O + Isochorismate => 2,3-Dihydro-2,3-dihydroxybenzoate + Pyruvate  (cytosol)

87. 1-hydroxy-2-methyl-2-(E)-butenyl 4-diphosphate reductase (ipdp) (IPDPS), EC 1.17.1.2
   H+ + 1-hydroxy-2-methyl-2-(E)-butenyl 4-diphosphate + Nicotinamide adenine dinucleotide - reduced => H2O + Isopentenyl diphosphate + Nicotinamide adenine dinucleotide  (cytosol)
   Genes: WP_028787089.1

88. Lipoyl(octanoyl) transferase (LIPOCT)
   H+ + Octanoyl-ACP (n-C8:0ACP) => Acyl carrier protein + Octanoate (protein bound)  (cytosol)
   Genes: WP_028787495.1

89. Lipoate synthase (LIPOS)
   [4Fe-4S] iron-sulfur cluster + 2 S-Adenosyl-L-methionine + H+ + Nicotinamide adenine dinucleotide + Octanoate (protein bound) => [2Fe-2S] iron-sulfur cluster + 2 5'-Deoxyadenosine + 2 Fe2+ + Lipoate (protein bound) + 2 L-Methionine + Nicotinamide adenine dinucleotide - reduced  (cytosol)
   Genes: WP_028787273.1

90. Biotin synthase (BTS5)
   [2Fe-2S] iron-sulfur cluster + S-Adenosyl-L-methionine + Dethiobiotin => [2Fe-1S] desulfurated iron-sulfur cluster + Biotin + 5'-Deoxyadenosine + H+ + L-Methionine  (cytosol)

91. ISC [2Fe-2S] regeneration (I2FE2SR)
   [2Fe-1S] desulfurated iron-sulfur cluster + IscS with bound sulfur + IscU scaffold protein => 4 H+ + IscS sulfur acceptor protein + IscU with bound [2Fe-2S] cluster  (cytosol)

92. ISC Cysteine desulfuration (ICYSDS)
   L-Cysteine + IscS sulfur acceptor protein => L-Alanine + IscS with bound sulfur  (cytosol)
   Genes: WP_028788569.1 or WP_038008317.1

93. ISC [2Fe-2S] Synthesis II (I2FE2SS2)
   Flavin adenine dinucleotide reduced + 2 Fe2+ + 2 IscS with bound sulfur + IscU with bound [2Fe-2S] cluster => Flavin adenine dinucleotide oxidized + 6 H+ + 2 IscS sulfur acceptor protein + IscU with two bound [2Fe-2S] clusters  (cytosol)

94. ISC [4Fe-4S] Reduction (I4FE4SR)
   Flavin adenine dinucleotide reduced + 2 H+ + IscU with two bound [2Fe-2S] clusters => Flavin adenine dinucleotide oxidized + IscU with bound [4Fe-4S] cluster  (cytosol)

95. ISC [4Fe-4S] Transfer (I4FE4ST)
   4 H+ + IscU with bound [4Fe-4S] cluster => [4Fe-4S] iron-sulfur cluster + IscU scaffold protein  (cytosol)

96. Iron-sulfur cluster damage (peroxide, spontaneous) (FESD1s)
   2 [4Fe-4S] iron-sulfur cluster + 2 H+ + Hydrogen peroxide => 2 [3Fe-4S] damaged iron-sulfur cluster + 2 Fe3+ + 2 H2O  (cytosol)
   Genes: none (spontaneous)

97. Iron-sulfur cluster repair (FESR)
   [3Fe-4S] damaged iron-sulfur cluster + Fe2+ => [4Fe-4S] iron-sulfur cluster  (cytosol)
   Genes: WP_081658851.1

98. ISC [2Fe-2S] Transfer (I2FE2ST)
   4 H+ + IscU with bound [2Fe-2S] cluster => [2Fe-2S] iron-sulfur cluster + IscU scaffold protein  (cytosol)

99. 5'-deoxyadenosine nuclosidase (5DOAN)
   5'-Deoxyadenosine + H2O => 5'-deoxyribose + Adenine  (cytosol)
   Genes: WP_028788703.1

100. 3-methyl-2-oxobutanoate hydroxymethyltransferase (MOHMT), EC 2.1.2.11
   3-Methyl-2-oxobutanoate + H2O + 5,10-Methylenetetrahydrofolate => 2-Dehydropantoate + 5,6,7,8-Tetrahydrofolate  (cytosol)
   Genes: WP_028786362.1

101. 2-dehydropantoate 2-reductase (DPR), EC 1.1.1.169
   2-Dehydropantoate + H+ + Nicotinamide adenine dinucleotide phosphate - reduced => Nicotinamide adenine dinucleotide phosphate + (R)-Pantoate  (cytosol)

102. NAD diphosphatase (NADDP), EC 3.6.1.9
   H2O + Nicotinamide adenine dinucleotide => AMP + 2 H+ + NMN  (cytosol)
   Genes: WP_028786466.1

103. Nicotinamide-nucleotide adenylyltransferase (NMNAT), EC 2.7.7.18
   ATP + H+ + NMN => Nicotinamide adenine dinucleotide + Diphosphate  (cytosol)
   Genes: WP_028786089.1 or WP_038009283.1

104. NAD kinase (NADK), EC 2.7.1.23
   ATP + Nicotinamide adenine dinucleotide => ADP + H+ + Nicotinamide adenine dinucleotide phosphate  (cytosol)
   Genes: WP_028788937.1

105. NAD synthase (nh3) (NADS1), EC 6.3.1.5
   ATP + Deamino-NAD+ + Ammonium => AMP + H+ + Nicotinamide adenine dinucleotide + Diphosphate  (cytosol)
   Genes: WP_028788136.1

106. Nmn hydrolysis (NMNR), EC 3.1.3.5
   H2O + NMN => Phosphate + N Ribosylnicotinamide C11H15N2O5  (extracellular space)
   Genes: WP_028787438.1 or WP_028787651.1

107. Pyridoxal kinase (PYDXK), EC 2.7.1.35
   ATP + Pyridoxal => ADP + H+ + Pyridoxal 5'-phosphate  (cytosol)

108. Ribosylnicotinamide kinase (RNMK), EC 2.7.1.22
   ATP + N Ribosylnicotinamide C11H15N2O5 => ADP + H+ + NMN  (cytosol)
   Genes: WP_028788836.1

109. Thiamine kinase (TMK), EC 2.7.1.89
   ATP + Thiamin => ADP + H+ + Thiamin monophosphate  (cytosol)

110. Thiamine-phosphate kinase (TMPK), EC 2.7.4.16
   ATP + Thiamin monophosphate => ADP + Thiamine diphosphate  (cytosol)
   Genes: WP_028786116.1

Genes: WP_028787025.1, WP_028787024.1, WP_028788703.1, WP_028787721.1, WP_051268213.1, WP_028788419.1, WP_028788721.1, WP_028787959.1, WP_028788032.1, WP_051268326.1, WP_028787541.1, WP_028786365.1, WP_028788242.1, WP_038008327.1, WP_028786589.1, WP_028788156.1, WP_028786728.1, WP_028786198.1, WP_028786808.1, WP_028786767.1, WP_028788169.1, WP_028786256.1, WP_028788581.1, WP_028789095.1, WP_028789214.1, WP_028786347.1, WP_028786276.1, WP_028788347.1, WP_028787089.1, WP_028786137.1, WP_028786648.1, WP_081658748.1, WP_028786370.1, WP_028786191.1, WP_028786809.1, WP_028787705.1, WP_038006835.1, WP_028786612.1, WP_051268024.1, WP_081658851.1, WP_028787054.1, WP_028788467.1, WP_028786586.1, WP_028788415.1, WP_028786803.1, WP_051268023.1, WP_028787825.1, WP_081658839.1, WP_028786083.1, WP_028786748.1, WP_028787650.1, WP_081658737.1, WP_028786591.1, WP_028788485.1, WP_028788569.1, WP_038008317.1, WP_038006615.1, WP_028787495.1, WP_028787273.1, WP_028787886.1, WP_028786259.1, WP_028786362.1, WP_028786466.1, WP_028788937.1, WP_028788136.1, WP_028786089.1, WP_038009283.1, WP_028787438.1, WP_028787651.1, WP_038008425.1, WP_028787262.1, WP_028786366.1, WP_028789055.1, WP_028786535.1, WP_028788624.1, WP_028789212.1, WP_028786537.1, WP_028789288.1, WP_028786588.1, WP_028788351.1, WP_028786593.1, WP_038006782.1, WP_028786101.1, WP_028787576.1, WP_028786877.1, WP_028788836.1, WP_081658843.1, WP_028786116.1, WP_028788939.1, WP_028786590.1